EMBL GEMs Halotalea alkalilenta IHB B 13600, a genome-scale metabolic model of Halotalea alkalilenta IHB B 13600: subsystems with one or two reactions
The model file names no subsystems; reactions are grouped by the subsystem or pathway that their identifiers have in BiGG, VMH, KEGG or MetaCyc, so a group may be only a fragment of its pathway.

- CoA + 3-Oxoadipyl-CoA => Acetyl-CoA + Succinyl-CoA in the cytosol. 3-oxoadipyl-CoA thiolase (EC 2.3.1.174), encoded by WP_064121405.1 or WP_064122758.1.
Subsystem: Benzoate degradation

- 4-Aminobutanal + H2O + NADP+ => 4-Aminobutanoate + 2 H+ + NADPH in the cytosol. 4-Aminobutyraldehyde:NAD+ oxidoreductase (EC 1.2.1.3), encoded by WP_064123907.1.
Subsystem: Urea cycle and metabolism of amino groups

- Crotonoyl-CoA + H+ + NADH => Butanoyl-CoA + NAD+ in the cytosol. Acyl-CoA dehydrogenase (butanoyl-CoA) (EC 1.3.99.2), encoded by WP_064122751.1 or WP_064123006.1 or WP_064123944.1.
- H+ + Trans-Hex-2-enoyl-CoA + NADH => Hexanoyl-CoA (n-C6:0CoA) + NAD+ in the cytosol. Acyl-CoA dehydrogenase (hexanoyl-CoA) (EC 1.3.1.44), encoded by WP_064121935.1 or WP_064122751.1 or WP_064123006.1 or WP_064123944.1.
Subsystem: Fatty Acid Degradation

- Acetamide [extracellular space] <=> Acetamide [cytosol]. Acetamide transport, extracellular, no gene assigned.
Subsystem: Transport of unknown mechanism

- 5-amino-1-(5-phospho-D-ribosyl)imidazole + H2O => 4-Amino-5-hydroxymethyl-2-methylpyrimidine + Glycolaldehyde + 0.5 O2 + Phosphate in the cytosol. 4 amino 5 hydroxymethyl 2 methylpyrimidine synthetase, no gene assigned.
Subsystem: Coenzymes and prosthetic groups

- 5-amino-1-(5-phospho-D-ribosyl)imidazole + CO2 <=> 5-amino-1-(5-phospho-D-ribosyl)imidazole-4-carboxylate + H+ in the cytosol. Phosphoribosylaminoimidazole carboxylase (EC 4.1.1.21), encoded by WP_064121811.1 and WP_064121812.1.
Subsystem: IMP Biosynthesis

- Formaldehyde + H2O + NAD+ => Formate + 2 H+ + NADH in the cytosol. Aldehyde dehydrogenase  formaldehyde  NAD (EC 1.2.1.46), encoded by WP_064121296.1 or WP_064123087.1.
Subsystem: Redox Metabolism

- Reduced FMN + O2 + Taurine => Aminoacetaldehyde + FMN + H+ + H2O + Sulfite in the cytosol. FMNH2 dependent monooxygenase, encoded by WP_082890547.1.
- Aminoacetaldehyde + H2O + NAD+ => Glycine + 2 H+ + NADH in the cytosol. Aminoacetaldehyde oxidation, encoded by WP_064123907.1.
Subsystem: Sulfur metabolism

- ATP [cytosol] + H2O [cytosol] + L-Arginine [extracellular space] => ADP [cytosol] + L-Arginine [cytosol] + H+ [cytosol] + Phosphate [cytosol]. L-arginine transport via ABC system (EC 3.6.3.21), encoded by WP_064121421.1 and WP_064122085.1 and WP_064122335.1.
Subsystem: ATP-driven transport

- Betaine aldehyde + H2O + NAD+ => Glycine betaine + 2 H+ + NADH in the cytosol. Betaine-aldehyde dehydrogenase (EC 1.2.1.8), encoded by WP_064123614.1 or WP_064123633.1.
- L-Serine => H+ + Pyruvate + Ammonia in the cytosol. SER AL (EC 4.3.1.19), encoded by WP_082890240.1.
Subsystem: Glycine, serine and threonine metabolism

- Betaine aldehyde + H2O + NADP+ => Glycine betaine + 2 H+ + NADPH in the cytosol. Betaine-aldehyde dehydrogenase (EC 1.2.1.8), encoded by WP_064123614.1 or WP_064123633.1.
- H2O + Choline sulfate => Choline + H+ + Sulfate in the cytosol. CHOLINE-SULFATASE-RXN (EC 3.1.6.6), encoded by WP_064121518.1.
Subsystem: Alternate Carbon and Nitrogen source, Amines and Polyamines Metabolism

- NAD+ + R R 2 3 Butanediol <=> H+ + NADH + R Acetoin in the cytosol. R R  butanediol dehydrogenase (EC 1.1.1.4), encoded by WP_064122154.1 or WP_064124387.1.
- CO2 + H2O <=> H+ + Bicarbonate in the cytosol. HCO3 equilibration reaction (EC 4.2.1.1), encoded by WP_064121404.1 or WP_064123118.1 (can also be spontaneous).
Subsystem: Butanoate metabolism

- Phosphate + Cellobiose <=> D-Glucose 1-phosphate + D-Glucose in the cytosol. Cellobiose phosphorylase (EC 2.4.1.20), encoded by WP_064121799.1.
Subsystem: Cellulose Metabolism

- ATP [cytosol] + H2O [cytosol] + Choline sulfate [periplasm] => ADP [cytosol] + H+ [cytosol] + Phosphate [cytosol] + Choline sulfate [cytosol]. Choline sulfate ABC transporter, encoded by (WP_064122431.1 and WP_064122432.1 and WP_064122434.1) or (WP_064122432.1 and WP_064122433.1 and WP_064122434.1).
- ATP [cytosol] + H2O [cytosol] + Urea [periplasm] => ADP [cytosol] + H+ [cytosol] + Phosphate [cytosol] + Urea [cytosol]. Urea transport via ABC system (periplasm), encoded by WP_064123983.1 and WP_064124063.1 and WP_064124064.1 and WP_064124635.1 and WP_082890551.1.
Subsystem: Transport, ABC system

- ATP + Ammonium + UTP => ADP + CTP + 2 H+ + Phosphate in the cytosol. CTP synthase  NH3 (EC 6.3.4.2), encoded by WP_064121137.1 or WP_064123717.1.
- H+ + H2O + 5-Methylcytosine <=> Ammonium + Thymine in the cytosol. 5-Methylcytosine aminohydrolase (EC 3.5.4.1), encoded by WP_082890518.1.
Subsystem: Nucleotide Metabolism

- 2-Dehydro-3-deoxy-D-gluconate [extracellular space] + H+ [extracellular space] <=> 2-Dehydro-3-deoxy-D-gluconate [cytosol] + H+ [cytosol]. 2-dehydro-3-deoxy-D-gluconate transport via proton symport, reversible, no gene assigned.
- H+ [extracellular space] + D-Sorbitol [extracellular space] => H+ [cytosol] + D-Sorbitol [cytosol]. D sorbitol transport in via proton symport, no gene assigned.
Subsystem: Secondary transporters

- CoA + 2 H2O + 1,2-Dihydroxy-1,2-dihydrophenylacetyl-CoA => (3S)-3-Hydroxyadipyl-CoA + Acetyl-CoA + H+ + H2 in the cytosol. 1,2-Dihydroxy-1,2-dihydrophenylacetyl-CoA Hydratase/Isomerase/Ketothiolase complex, no gene assigned.
Subsystem: Phenylacetyl-CoA pathway

- GTP + 3 H2O => Formate + 2 H+ + Diphosphate + 2 5 Diamino 6 hydroxy 4 5 phosphoribosylamino pyrimidine in the cytosol. GTP cyclohydrolase II, encoded by WP_064123774.1 or WP_082890249.1.
- H+ + H2O + 2 5 Diamino 6 hydroxy 4 5 phosphoribosylamino pyrimidine => 5-Amino-6-(5'-phosphoribosylamino)uracil + Ammonium in the cytosol. Diaminohydroxyphosphoribosylaminopyrimidine deaminase, encoded by WP_064124574.1.
Subsystem: Riboflavin metabolism

- 3-Dehydroshikimate => H2O + 3,4-Dihydroxybenzoate in the cytosol. Dehydroshikimate dehydratase (EC 4.2.1.118), encoded by WP_064121218.1.
- H2O + NAD+ + Vanillin => 2 H+ + NADH + Vanillate in the cytosol. VanillinNAD oxidoreductase (EC 1.2.1.67), encoded by WP_064123220.1.
Subsystem: Aromatic Compounds Degradation, B Ketoadipate pathway

- ATP + CoA + Octadecanoate (n-C18:0) => AMP + Diphosphate + Stearoyl-CoA (n-C18:0CoA) in the cytosol. Fatty acid  CoA ligase  octadecanoate (EC 6.2.1.3), no gene assigned.
Subsystem: Fatty acid activation

- Formate + NAD+ => CO2 + NADH in the cytosol. Formate dehydrogenase (EC 1.2.1.2), encoded by (WP_064121503.1 and WP_064124033.1) or (WP_064122649.1 and WP_082890374.1 and WP_082890375.1).
Subsystem: Methane metabolism

- 2 Fe3+ [extracellular space] + Ubiquinol [cytosol] => 2 Fe2+ [extracellular space] + 2 H+ [extracellular space] + Ubiquinone [cytosol]. Quinon:iron(III) oxidoreductase, no gene assigned.
- 3 H+ [cytosol] + NADH [cytosol] + Ubiquinone [cytosol] => NAD+ [cytosol] + 2 H+ [extracellular space] + Ubiquinol [cytosol]. NADH dehydrogenase, encoded by WP_064122566.1.
Subsystem: Energy Metabolism

- FMN + H+ + NADPH => NADP+ + Flavin mononucleotide reduced in the cytosol. FMN reductase  NADPH dependent, no gene assigned.
Subsystem: Membrane bioenergetics

- 5 L Glutamyl L alanine => L-Alanine + 5-Oxoproline in the cytosol. GGLUCT2, no gene assigned.
Subsystem: Membrane Metabolism

- H2O + Tryptophanyl-beta-D-glucuronide => D-Glucuronate + H+ + L-Tryptophan in the cytosol. Beta-glucuronidase (tryptophanyl), no gene assigned.
- L-Tryptophan + UDP-D-glucuronate <=> UDP + Tryptophanyl-beta-D-glucuronide in the cytosol. Glucuronosyltransferase (tryptophanyl), no gene assigned.
Subsystem: Galactose metabolism

- 3 H2O + Beta-1,3/1,4-glucan (Barley, n=4, Glc beta1->3,4 Glc) => 4 D-Glucose in the cytosol. Glucan hydrolysis by beta-1,4- and beta-1,3 glucosidase, encoded by WP_082890562.1.
- 5 H2O + Beta-1,3/1,4-glucan (Barley, n=6, Glc beta1->3,4 Glc) => 6 D-Glucose in the cytosol. Glucan hydrolysis by beta-1,4- and beta-1,3 glucosidase, encoded by WP_082890562.1.
Subsystem: Glucan Metabolism

- Guanosine + H2O => Guanine + D-Ribose in the cytosol. Gnnuc (EC 3.2.2.8), encoded by WP_064123141.1.
Subsystem: Purine metabolism

- 2 Reduced glutathione + Hydrogen peroxide => Oxidized glutathione + 2 H2O in the cytosol. Glutathione peridoxase (EC 1.11.1.9), encoded by WP_064121821.1 or WP_064123839.1.
- ATP + 2 H2O + 5-Oxoproline => ADP + L-Glutamate + H+ + Phosphate in the cytosol. 5-Oxoproline amidohydrolase (ATP-hydrolysing) (ir) (EC 3.5.2.9), encoded by WP_082890439.1 or WP_082890440.1.
Subsystem: Glutathione metabolism

- 2-Hydroxyhepta-2-4-dienedioate <=> 2-Oxohept-3-ene-1,7-dioate in the cytosol. 2-hydroxyhepta-2,4-diene-1,7-dioate isomerase, encoded by WP_064121259.1 or WP_064121820.1.
Subsystem: Tyrosine metabolism

- Isocitrate + NAD+ <=> 2-Oxoglutarate + CO2 + NADH in the cytosol. Isocitrate dehydrogenase (NAD) (EC 1.1.1.41), encoded by WP_064121213.1.
Subsystem: Citrate cycle (TCA cycle)

- Potassium [cytosol] + H+ [extracellular space] => H+ [cytosol] + Potassium [extracellular space]. Potassium transport out via proton antiport, encoded by WP_064124536.1 or WP_064124538.1 or WP_082890489.1.
- Nitrite [cytosol] => Nitrite [extracellular space]. Nitrite transport, extracellular, encoded by WP_064124535.1.
Subsystem: Channel-type facilitator

- H2O + Laminaribiose => 2 D-Glucose in the cytosol. Laminaribiase, encoded by WP_082890562.1.
Subsystem: Laminarine Metabolism

- GTP + H+ + D-Mannose 1-phosphate => GDP-D-mannose + Diphosphate in the cytosol. Mannose 1 phosphate guanylyltransferase (EC 2.7.7.13), encoded by WP_064123418.1.
- NAD+ + D-Sorbitol => D-Fructose + H+ + NADH in the cytosol. D sorbitol dehydrogenase  D fructose producing (EC 1.1.1.15), encoded by WP_064123880.1.
Subsystem: Fructose and mannose metabolism

- CoA + NAD+ + Propanal <=> H+ + NADH + Propanoyl-CoA in the cytosol. Methylmalonate-semialdehyde dehydrogenase (propanol) (EC 1.2.1.87), encoded by WP_064124465.1.
Subsystem: 1 2 Propanediol Catabolism

- CoA + Malonate semialdehyde + NAD+ => Acetyl-CoA + CO2 + NADH in the cytosol. Methylmalonate-semialdehyde dehydrogenase (malonic semialdehyde) (EC 1.2.1.27), encoded by WP_064124465.1.
Subsystem: Inositol Metabolism

- CoA + NAD+ + (S)-Methylmalonate semialdehyde => CO2 + NADH + Propanoyl-CoA in the cytosol. (S)-Methylmalonate semialdehyde:NAD+ oxidoreductase (CoA-propanoylating) (EC 1.2.1.27), encoded by WP_064124465.1.
Subsystem: Propanoate metabolism

- H+ + Nicotinate + 5-Phospho-alpha-D-ribose 1-diphosphate => Nicotinate D-ribonucleotide + Diphosphate in the cytosol. NAPRTase (EC 2.4.2.11), encoded by WP_064123902.1.
Subsystem: Nicotinate and nicotinamide metabolism

- H+ + Ammonia <=> Ammonium in the cytosol. Ammomnium proton dissociation, spontaneous (no gene).
Subsystem: Other

- ATP + H2O => ADP + H+ + Phosphate in the cytosol. Nucleoside-triphosphatase (ATP) (EC 3.6.4.9), encoded by WP_064121081.1 or WP_064122327.1 or WP_082890407.1.
- ATP + H2O => ADP + H+ + Phosphate in the cytosol. ATP maintenance requirement (EC 3.6.1.15, 3.6.1.3, 3.6.1.5), spontaneous (no gene).
Subsystem: Biomass and maintenance functions

- Nitrate + Reduced thioredoxin => H2O + Nitrite + Oxidized thioredoxin in the cytosol. NTRARz, encoded by WP_064121965.1.
Subsystem: Nitrite metabolism

- DTDP-L-rhamnose + Undecaprenyl diphospho N-acetyl-glucosamine => DTDP + H+ + Rhamanosyl-N-acetylglucosamyl-undecaprenyl diphosphate in the cytosol. Rhamnosyltransferase (LPS O16 antigen biosynthesis), encoded by WP_064122708.1.
Subsystem: Arabinogalactan biosynthesis

- H+ + Pyruvate + Lipoamide => CO2 + S-Acetyldihydrolipoamide in the cytosol. Pyruvate dehydrogenase (lipoamide) (EC 1.2.4.1), encoded by WP_064123646.1.
- CoA + S-Acetyldihydrolipoamide <=> Acetyl-CoA + Dihydrolipoamide in the cytosol. Pyruvate dehydrogenase (dihydrolipoamide) reversible (EC 2.3.1.12), encoded by WP_064123645.1.
Subsystem: Gluconeogenesis

- H2 + O2 + Phenylacetyl-CoA => 1,2-Dihydroxy-1,2-dihydrophenylacetyl-CoA in the cytosol. Phenylacetyl-CoA oxygenase/reductase, no gene assigned.
Subsystem: Phenylalanine metabolism

- ATP + Diphosphate => ADP + Inorganic triphosphate in the cytosol. Polyphosphate kinase, encoded by WP_064122544.1.
Subsystem: Respiration

- O2 + Pyridoxine => Hydrogen peroxide + Pyridoxal in the cytosol. Pyridoxine oxidase (EC 1.4.3.5), encoded by WP_064122355.1 or WP_064123028.1.
Subsystem: Vitamin B6 metabolism

- 2 Hydrogen peroxide + Pyridoxamine => 2 H2O + Ammonium + 0.5 O2 + Pyridoxal in the cytosol. Pyridoxal oxidase (EC 1.4.3.5), encoded by WP_064123028.1.
Subsystem: Pyridoxine Metabolism

- H2O + Raffinose => D-Fructose + Melibiose in the periplasm. Raffinose hydrolase (EC 3.2.1.26), no gene assigned.
Subsystem: Alternate Carbon source

- ATP + H+ + Sulfate => Adenosine 5'-phosphosulfate + Diphosphate in the cytosol. Sulfate adenylyltransferase (EC 2.7.7.4), encoded by WP_027351098.1 and WP_064122264.1.
Subsystem: Nucleotides

- H+ + NADPH + Succinyl-CoA <=> CoA + NADP+ + Succinic semialdehyde in the cytosol. Succinyl-coA reductase (NADPH) (EC 1.2.1.76), encoded by WP_064122782.1.
Subsystem: Oxidoreduction of electron transfer metabolites

- ATP [cytosol] + H2O [cytosol] + Succinate [extracellular space] => ADP [cytosol] + H+ [cytosol] + Phosphate [cytosol] + Succinate [cytosol]. Succinate transport via ABC system, encoded by WP_082890284.1.
Subsystem: SUCC transport

- DTDP-L-rhamnose + NADP+ <=> DTDP-4-dehydro-6-deoxy-L-mannose + H+ + NADPH in the cytosol. DTDP-4-dehydrorhamnose reductase (EC 1.1.1.133), encoded by WP_064123792.1.
Subsystem: Lipopolysaccharide biosynthesis

- Hydrogen peroxide + Reduced thioredoxin => 2 H2O + Oxidized thioredoxin in the cytosol. Hydrogen peroxide reductase (thioredoxin) (EC 1.11.1.16), encoded by WP_064121821.1 or (WP_064121133.1 and WP_064121965.1) or (WP_064121892.1 and WP_064123659.1) or (WP_064123458.1 and WP_064123659.1).
Subsystem: Cofactor and Prosthetic Group Metabolism

- H2O + Thiamin => 4-Amino-5-hydroxymethyl-2-methylpyrimidine + 4-Methyl-5-(2-hydroxyethyl)-thiazole + H+ in the cytosol. Thiaminase (EC 3.5.99.2), encoded by WP_064124582.1.
Subsystem: Thiamine metabolism

- 2-Oxoglutarate + L-Tryptophan <=> L-Glutamate + Indolepyruvate in the cytosol. Tryptophan transaminase (EC 2.6.1.27), encoded by WP_064121535.1 or WP_064122285.1 or WP_064123832.1.
Subsystem: Tryptophan metabolism

- 2 H2O + O2 + Urate => Allantoin + CO2 + Hydrogen peroxide in the cytosol. Uricase (EC 1.7.3.3), encoded by WP_064122915.1 or WP_064124461.1.
Subsystem: Nucleotides and nucleic acids

- 2 H2O + Xylotriose <=> 3 D-Xylose in the cytosol. Exo-xylosidase, encoded by WP_082890562.1.
- H2O + Xylobiose <=> 2 D-Xylose in the cytosol. Exo-xylosidase, encoded by WP_082890562.1.
Subsystem: Xylan Metabolism